Valine, leucine and isoleucine biosynthesis in unclassified Clostridiales 4 (metagenomic species pangenome msp_0783)
Subsystem of Gut microbiome atlas model msp_0783, a genome-scale metabolic model of unclassified Clostridiales 4 (metagenomic species pangenome msp_0783). It holds 6 reactions.
The model file names no subsystems; reactions are grouped by the subsystem or pathway that their identifiers have in BiGG, VMH, KEGG or MetaCyc, so a group may be only a fragment of its pathway.

1. 3-Carboxy-3-hydroxy-4-methylpentanoate 3-methyl-2-oxobutanoate-lyase (rxn00902), EC 2.3.3.13, 4.1.3.12
   H2O + Acetyl-CoA + 3-Methyl-2-oxobutanoate => CoA + H+ + 2-Isopropylmalate  (cytosol)

2. 2-Isopropylmalate hydro-lyase (rxn02789), EC 4.2.1.33
   2-Isopropylmalate <=> H2O + 2-Isopropylmaleate  (cytosol)

3. 3-Isopropylmalate hydro-lyase (rxn02811), EC 4.2.1.33
   3-Isopropylmalate <=> H2O + 2-Isopropylmaleate  (cytosol)

4. (R)-2-Methylmalate hydro-lyase (rxn02749), EC 4.2.1.35
   D-Citramalate <=> H2O + Citraconate  (cytosol)

5. rxn02751
   H2O + Citraconate <=> D-erythro-3-Methylmalate  (cytosol)

6. 2-aceto-2-hydroxybutanoate synthase (rxn08043), EC 4.1.3.18
   Pyruvate + H+ + 2-Oxobutyrate => CO2 + 2-Aceto-2-hydroxybutanoate  (cytosol)